Fatty acid biosynthesis in Streptococcus massiliensis

Class: Lipid metabolism. Proteins placed by automatic annotation (unreviewed entries).

Member: beta-ketoacyl-[acyl-carrier-protein] synthase III (EC 2.3.1.180). Genes: fabH (NCTC13765_01709, A0A380L044)
  malonyl-[ACP] + acetyl-CoA + H(+) = 3-oxobutanoyl-[ACP] + CO2 + CoA [RHEA:12080]
Member: 3-oxoacyl-[acyl-carrier-protein] reductase (EC 1.1.1.100). Genes: fabG_1 (NCTC13765_01714, A0A380L1R5)
  a (3R)-hydroxyacyl-[ACP] + NADP(+) = a 3-oxoacyl-[ACP] + NADPH + H(+) [RHEA:17397]
Member: beta-ketoacyl-[acyl-carrier-protein] synthase I (EC 2.3.1.41); beta-ketoacyl-[acyl-carrier-protein] synthase II (EC 2.3.1.179). Genes: fabF (NCTC13765_01715, A0A380L194)
  a fatty acyl-[ACP] + malonyl-[ACP] + H(+) = a 3-oxoacyl-[ACP] + holo-[ACP] + CO2 [RHEA:22836]
  (9Z)-hexadecenoyl-[ACP] + malonyl-[ACP] + H(+) = 3-oxo-(11Z)-octadecenoyl-[ACP] + holo-[ACP] + CO2 [RHEA:55040]
Other members. Genes: acpP_2 (NCTC13765_01711, A0A380KYV9), accB (NCTC13765_01716, A0A380KZK9), acpP_1 (NCTC13765_00839, A0A380L0W2)
